# Apoptosis - Hemicordylus capensis (graceful crag lizard)
KEGG pathway hcg04210
Organism: Hemicordylus capensis (graceful crag lizard) (Eukaryotes > Animals > Reptiles > Squamata)
Derived from the reference map by orthology, which does not show that the pathway is active here.
Class: Cellular Processes > Cell growth and death

Apoptosis is a genetically programmed process for the elimination of damaged or redundant cells by activation of caspases (aspartate-specific cysteine proteases). The onset of apoptosis is controlled by numerous interrelating processes. The 'extrinsic' pathway involves stimulation of members of the tumor necrosis factor (TNF) receptor subfamily, such as TNFRI, CD95/Fas or TRAILR (death receptors), located at the cell surface, by their specific ligands, such as TNF-alpha, FasL or TRAIL, respectively. The 'intrinsic' pathway is activated mainly by non-receptor stimuli, such as DNA damage, ER stress, metabolic stress, UV radiation or growth-factor deprivation. The central event in the 'intrinsic' pathway is the mitochondrial outer membrane permeabilization (MOMP), which leads to the release of cytochrome c. These two pathways converge at the level of effector caspases, such as caspase-3 and caspase-7. The third major pathway is initiated by the constituents of cytotoxic granules (e.g. Perforin and Granzyme B) that are released by CTLs (cytotoxic T-cells) and NK (natural killer) cells. Granzyme B, similarly to the caspases, cleaves its substrates after aspartic acid residues, suggesting that this protease has the ability to activate members of the caspase family directly. It is the balance between the pro-apoptotic and anti-apoptotic signals that eventually determines whether cells will undergo apoptosis, survive or proliferate. TNF family of ligands activates anti-apoptotic or cell-survival signals as well as apoptotic signals. NGF and Interleukin-3 promotes the survival, proliferation and differentiation of neurons or hematopoietic cells, respectively. Withdrawal of these growth factors leads to cell death, as described above.

## Interactions and regulation (reference wiring, genes placed by orthology)
Key: -> activation, -| inhibition, => induced expression, =| repressed expression, --- binding, -+- dissociation, ..> indirect effect, -/- lost interaction, ... state change.
TNFSF10 -> 128333513 [TNFRSF10A_B]/128340731 [TNFRSF10A_B]
128333513 [TNFRSF10A_B]/128340731 [TNFRSF10A_B] -> FADD
FADD -> CASP10
CASP10 -> BID
FASLG -> FAS
FAS -> FADD; DAXX
DAXX -> MAP3K5
MAP3K5 -> MAPK10/MAPK9/MAPK8 (phosphorylation)
MAPK10/MAPK9/MAPK8 -| BCL2L1; BCL2 (phosphorylation)
MAPK10/MAPK9/MAPK8 -> BID
MAPK10/MAPK9/MAPK8 -> BAD; JUN; FOS (phosphorylation)
BAD -| BCL2
BCL2 -| 128329391 [BAX]/128331435 [BAX]; BAK1
BCL2L1 -| 128329391 [BAX]/128331435 [BAX]; BAK1
FOS => 128331404 [TP53]/128331417 [TP53]; FAS; FASLG; BCL2L11
JUN => 128331404 [TP53]/128331417 [TP53]; FAS; FASLG; BCL2L11
CFLAR -| CASP10
the complex of TRAF2/128341897 [TRAF2] + ERN2/ERN1 -> MAP3K5
EIF2AK3 phosphorylates EIF2S1
EIF2S1 -> ATF4
ATF4 => DDIT3
DDIT3 -| BCL2L1; BCL2 (indirect effect)
Calcium cation -> CAPN1 group (CAPN1, CAPN11, CAPN12, 128350261 [CAPN2])
128346024 [TNF] -> 128346030 [TNFRSF1A]
128346030 [TNFRSF1A] -> the complex of FADD + TRADD; the complex of TRAF2/128341897 [TRAF2] + RIPK1 + TRADD
the complex of FADD + TRADD -> CASP10
TRAF2/128341897 [TRAF2] -> DAB2IP; MAP3K14
DAB2IP -> MAP3K5
MAP3K14 -> CHUK/IKBKB/IKBKG (phosphorylation)
CHUK/IKBKB/IKBKG phosphorylates NFKBIA
NFKBIA -+- NFKB1/RELA
NFKB1/RELA => PTPN13; CFLAR; BIRC2/XIAP/BIRC5; GADD45A/GADD45B/GADD45G; TRAF1/TRAF2/128341897 [TRAF2]; BCL2L1; BCL2A1/128329805 [BCL2A1]/128341008 [BCL2A1]
the complex of CASP2 + PIDD1 -> BID
CTSB group (CTSB, CTSC, CTSD, CTSF, CTSH, CTSK, CTSL, CTSO, CTSW, 128340069 [CTSB], 128330948 [CTSD], 128345197 [CTSL], 128345541 [CTSL], 128345543 [CTSL], 128347003 [CTSL], 128347210 [CTSL], 128347397 [CTSL], 128347964 [CTSL], 128347980 [CTSL], 128336905 [CTSS], 128336952 [CTSS], 128323821 [CTSZ], 128352903 [CTSZ]) -| BCL2L1; BCL2; BIRC2/XIAP/BIRC5
CTSB group -> BID
BIRC2/XIAP/BIRC5 -| CASP9; CASP3; CASP7/128333822 [CASP7]
CASP7/128333822 [CASP7] -| PARP1 group (PARP1, PARP2, PARP3, PARP4); ACTB group (ACTB, ACTG1, 128334753 [ACTB_G1], 128334754 [ACTB_G1], 128334943 [ACTB_G1], 128335037 [ACTB_G1], 128335041 [ACTB_G1], 128335052 [ACTB_G1], 128335063 [ACTB_G1])
CASP3 -| SPTAN1; PARP1 group; DFFA; ACTB group
CASP9 -| PARP1 group
CASP9 -> CASP6; CASP3; CASP7/128333822 [CASP7]
CASP6 -| LMNA group (LMNA, LMNB1, LMNB2, 128334762 [LMNB]); ACTB group
MCL1 -| BCL2L11
BCL2L11 -| BCL2L1; BCL2
BCL2L11 -> 128329391 [BAX]/128331435 [BAX]
DIABLO -| BIRC2/XIAP/BIRC5
128336040 [SEPT4] -| BIRC2/XIAP/BIRC5
HTRA2 -| BIRC2/XIAP/BIRC5
ATM -> 128331404 [TP53]/128331417 [TP53] (phosphorylation)
128331404 [TP53]/128331417 [TP53] => BAK1; 128329391 [BAX]/128331435 [BAX]; PIDD1; BID; APAF1; FAS; 128333513 [TNFRSF10A_B]/128340731 [TNFRSF10A_B]; PMAIP1
PMAIP1 -| BCL2; BCL2L1
128330005 [CYC]/128333259 [CYC]/128334788 [CYC] -> CASP9
128330005 [CYC]/128333259 [CYC]/128334788 [CYC] --- APAF1
APAF1 -> CASP9
NGF -> NTRK1
NTRK1 -> PIK3CD group (PIK3CD, PIK3CB, PIK3CA, PIK3R3, PIK3R1, PIK3R2, 128330757 [PIK3CA_B_D]); HRAS group (HRAS, KRAS, NRAS, 128330371 [KRAS]) (indirect effect)
HRAS group -> RAF1
RAF1 -> MAP2K1/MAP2K2 (phosphorylation)
MAP2K1/MAP2K2 -> MAPK3/MAPK1 (phosphorylation)
MAPK3/MAPK1 => BCL2 (indirect effect)
PIK3CD group -> Phosphatidylinositol-3,4,5-trisphosphate
Phosphatidylinositol-3,4,5-trisphosphate -> PDPK1
PDPK1 -> AKT2/AKT1/AKT3 (phosphorylation)
AKT2/AKT1/AKT3 -| BAD (phosphorylation)
AKT2/AKT1/AKT3 -> CHUK/IKBKB/IKBKG (phosphorylation)
CSF2RB -> HRAS group
CSF2RB -> PIK3CD group (indirect effect)

## Genes
NGF (128321963): beta-nerve growth factor isoform X1 [K02582]
ITPR3 (128323350): inositol 1,4,5-trisphosphate receptor type 3 isoform X1 [K04960]
BCL2 (128323552): apoptosis regulator Bcl-2 isoform X1 [K02161]
128323821: cathepsin Z-like [K08568; EC 3.4.18.1]
GADD45A (128323870): growth arrest and DNA damage-inducible protein GADD45 alpha [K04402]
FASLG (128323970): tumor necrosis factor ligand superfamily member 6 [K04389]
CTSB (128324175): cathepsin B [K01363; EC 3.4.22.1]
BCL2L1 (128324344): bcl-2-like protein 1 [K04570]
PIK3R3 (128324386): phosphatidylinositol 3-kinase regulatory subunit gamma isoform X1 [K02649]
NRAS (128324461): GTPase NRas [K07828]
JUN (128324617): transcription factor Jun [K04448]
BAK1 (128324835): bcl-2 homologous antagonist/killer isoform X1 [K14021]
128325022: tubulin alpha-8 chain [K07374]
RIPK1 (128325425): receptor-interacting serine/threonine-protein kinase 1 isoform X1 [K02861; EC 2.7.11.1]
BID (128325639): BH3-interacting domain death agonist isoform X1 [K04726]
KRAS (128325732): GTPase KRas isoform X1 [K07827]
CSF2RB (128325832): cytokine receptor common subunit beta isoform X1 [K04738]
CTSD (128326075): cathepsin D [K01379; EC 3.4.23.5]
128326288: tubulin alpha-4 chain-like isoform X1 [K07374]
ITPR2 (128326332): inositol 1,4,5-trisphosphate receptor type 2 isoform X1 [K04959]
NFKB1 (128326333): nuclear factor NF-kappa-B p105 subunit isoform X1 [K02580]
HTRA2 (128326349): serine protease HTRA2, mitochondrial [K08669; EC 3.4.21.108]
ATF4 (128326359): cyclic AMP-dependent transcription factor ATF-4 [K04374]
CASP3 (128326507): caspase-3 [K02187; EC 3.4.22.56]
MAPK10 (128326605): mitogen-activated protein kinase 10 isoform X1 [K04440; EC 2.7.11.24]
CTSO (128327371): cathepsin O isoform X1 [K01374; EC 3.4.22.42]
CASP6 (128327531): caspase-6 isoform X1 [K04396; EC 3.4.22.59]
PTPN13 (128327542): tyrosine-protein phosphatase non-receptor type 13 isoform X1 [K02374]
128327580: tubulin alpha-8 chain isoform X1 [K07374]
APAF1 (128328158): apoptotic protease-activating factor 1 isoform X1 [K02084]
TUBAL3 (128328423): tubulin alpha chain-like 3 [K07374]
PARP2 (128328865): poly [ADP-ribose] polymerase 2 isoform X1 [K10798, K28005; EC 2.4.2.-, 2.4.2.30]
128328866: perforin 1 [K07818]
EIF2AK3 (128329384): eukaryotic translation initiation factor 2-alpha kinase 3 isoform X1 [K08860; EC 2.7.11.1]
128329391: apoptosis regulator BAX [K02159]
128329805: hematopoietic Bcl-2-related protein A1 [K02162]
128329864: perforin 1 [K07818]
128329865: perforin 1 [K07818]
128330005: cytochrome c [K08738]
128330371: GTPase HRas-like isoform X1 [K07827]
128330757: phosphatidylinositol 4,5-bisphosphate 3-kinase catalytic subunit alpha isoform-like isoform X1 [K00922; EC 2.7.1.153]
128330948: cathepsin D-like [K01379; EC 3.4.23.5]
128331404: tumor protein p53 [K04451]
128331417: tumor protein p53 [K04451]
128331435: apoptosis regulator BAX [K02159]
128331496: perforin 1 [K07818]
MAP3K14 (128331536): mitogen-activated protein kinase kinase kinase 14 [K04466; EC 2.7.11.25]
MAPK3 (128332006): mitogen-activated protein kinase 3 isoform X1 [K04371; EC 2.7.11.24]
CAPN12 (128332565): calpain-12 isoform X1 [K03853; EC 3.4.22.53]
AKT2 (128332580): RAC-beta serine/threonine-protein kinase isoform X1 [K04456; EC 2.7.11.1]
128333259: cytochrome c [K08738]
128333513: tumor necrosis factor receptor superfamily member 10B-like isoform X1 [K04722]
IKBKB (128333575): inhibitor of nuclear factor kappa-B kinase subunit beta [K07209; EC 2.7.11.10]
128333822: caspase-3-like [K04397; EC 3.4.22.60]
TRADD (128334239): tumor necrosis factor receptor type 1-associated DEATH domain protein [K03171]
128334753: actin, cytoplasmic type 5-like [K05692]
128334754: actin, clone 302-like [K05692]
128334762: lamin B [K07611]
128334788: cytochrome c [K08738]
MAP2K1 (128334828): dual specificity mitogen-activated protein kinase kinase 1 isoform X1 [K04368; EC 2.7.12.2]
CTSH (128334904): pro-cathepsin H [K01366; EC 3.4.22.16]
128334943: actin, cytoplasmic type 5-like [K05692]
128335037: actin, cytoplasmic type 5-like [K05692]
128335041: actin, clone 302-like [K05692]
128335052: actin, cytoplasmic type 5-like [K05692]
128335063: actin, cytoplasmic type 5-like [K05692]
BCL2A1 (128335127): bcl-2-related protein A1 [K02162]
AIFM1 (128335348): apoptosis-inducing factor 1, mitochondrial [K04727; EC 1.-.-.-]
XIAP (128335667): E3 ubiquitin-protein ligase XIAP isoform X1 [K04725; EC 2.3.2.27]
128336040: septin-4-like isoform X1 [K16943]
ERN2 (128336558): serine/threonine-protein kinase/endoribonuclease IRE2 [K08852; EC 2.7.11.1, 3.1.26.-]
PDPK1 (128336671): 3-phosphoinositide-dependent protein kinase 1 [K06276; EC 2.7.11.1]
ACTB (128336777): actin, cytoplasmic 1 [K05692]
128336905: cathepsin S-like [K01368; EC 3.4.22.27]
128336952: cathepsin S-like [K01368; EC 3.4.22.27]
BAD (128337066): bcl2-associated agonist of cell death [K02158]
RELA (128337178): transcription factor p65 isoform X1 [K04735]
CTSW (128337383): cathepsin W [K08569; EC 3.4.22.-]
LMNA (128337445): lamin [K12641]
CAPN1 (128337469): calpain-1 catalytic subunit [K01367; EC 3.4.22.52]
MCL1 (128337507): induced myeloid leukemia cell differentiation protein Mcl-1 [K02539]
CTSF (128337580): cathepsin F [K01373; EC 3.4.22.41]
CTSK (128337698): cathepsin K [K01371; EC 3.4.22.38]
NTRK1 (128337719): high affinity nerve growth factor receptor [K03176; EC 2.7.10.1]
CFLAR (128337905): CASP8 and FADD-like apoptosis regulator isoform X1 [K04724]
CASP10 (128337913): caspase-10 [K04400; EC 3.4.22.63]
DIABLO (128337955): diablo IAP-binding mitochondrial protein isoform X1 [K10522]
MAPK1 (128337970): mitogen-activated protein kinase 1 [K04371; EC 2.7.11.24]
DFFA (128338397): DNA fragmentation factor subunit alpha [K02310]
DFFB (128338448): DNA fragmentation factor subunit beta isoform X1 [K02311; EC 3.-.-.-]
CASP9 (128338453): caspase-9 [K04399; EC 3.4.22.62]
PIK3CD (128338505): phosphatidylinositol 4,5-bisphosphate 3-kinase catalytic subunit delta isoform isoform X1 [K00922; EC 2.7.1.153]
DAB2IP (128338746): disabled homolog 2-interacting protein isoform X1 [K19901]
ENDOG (128338791): endonuclease G, mitochondrial [K01173]
TRAF1 (128338826): TNF receptor-associated factor 1 isoform X1 [K03172]
TRAF2 (128338845): TNF receptor-associated factor 2 isoform X1 [K03173; EC 2.3.2.27]
SPTAN1 (128339109): spectrin alpha chain, non-erythrocytic 1 isoform X1 [K06114]
AKT1 (128339275): RAC-alpha serine/threonine-protein kinase isoform X1 [K04456; EC 2.7.11.1]
128340069: cathepsin B-like [K01363; EC 3.4.22.1]
HRAS (128340461): GTPase HRas isoform X1 [K02833]
PIDD1 (128340467): p53-induced death domain-containing protein 1 [K10130]
128340731: tumor necrosis factor receptor superfamily member 22-like isoform X1 [K04722]
FOS (128340943): protein c-Fos [K04379]
NFKBIA (128340986): NF-kappa-B inhibitor alpha [K04734]
128341008: hematopoietic Bcl-2-related protein A1 [K02162]
GADD45B (128341723): growth arrest and DNA damage-inducible protein GADD45 beta [K04402]
128341897: TNF receptor-associated factor 2-like [K03173; EC 2.3.2.27]
PMAIP1 (128341908): phorbol-12-myristate-13-acetate-induced protein 1 [K10131]
MAP3K5 (128341991): mitogen-activated protein kinase kinase kinase 5 isoform X1 [K04426; EC 2.7.11.25]
ACTG1 (128342805): actin, cytoplasmic 2 [K05692]
EIF2S1 (128343150): eukaryotic translation initiation factor 2 subunit 1 isoform X1 [K03237]
LMNB1 (128343333): lamin-B1 isoform X1 [K07611]
MAPK9 (128343472): mitogen-activated protein kinase 9 isoform X1 [K04440; EC 2.7.11.24]
128344367: tubulin alpha-1D chain [K07374]
128344420: tubulin alpha-4A chain [K07374]
TUBA1B (128344520): tubulin alpha-1B chain isoform X1 [K07374]
DDIT3 (128344613): DNA damage-inducible transcript 3 protein isoform X1 [K04452]
TUBA1A (128344722): tubulin alpha-1A chain [K07374]
PIK3R1 (128344776): phosphatidylinositol 3-kinase regulatory subunit alpha isoform X1 [K02649]
PARP3 (128344980): protein mono-ADP-ribosyltransferase PARP3 isoform X1 [K10798; EC 2.4.2.-]
ITPR1 (128345171): inositol 1,4,5-trisphosphate receptor type 1 isoform X1 [K04958]
128345197: procathepsin L-like isoform X1 [K01365; EC 3.4.22.15]
DAXX (128345244): death domain-associated protein 6 isoform X1 [K02308]
LMNB2 (128345248): lamin-B2 [K07611]
128345274: tubulin alpha-1C chain [K07374]
IKBKG (128345404): NF-kappa-B essential modulator isoform X1 [K07210]
ERN1 (128345427): serine/threonine-protein kinase/endoribonuclease IRE1 isoform X1 [K08852; EC 2.7.11.1, 3.1.26.-]
128345541: procathepsin L-like isoform X1 [K01365; EC 3.4.22.15]
128345543: procathepsin L-like [K01365; EC 3.4.22.15]
128346024: tumor necrosis factor superfamily, member 2 [K03156]
128346030: tumor necrosis factor receptor superfamily member 1A-like isoform X1 [K03158]
MAP2K2 (128346136): dual specificity mitogen-activated protein kinase kinase 2 isoform X1 [K04369; EC 2.7.12.2]
CTSL (128346522): procathepsin L [K01365; EC 3.4.22.15]
PIK3R2 (128346633): phosphatidylinositol 3-kinase regulatory subunit beta isoform X1 [K02649]
RAF1 (128346700): RAF proto-oncogene serine/threonine-protein kinase isoform X1 [K04366; EC 2.7.11.1]
CASP2 (128346770): caspase-2 isoform X1 [K02186; EC 3.4.22.55]
BIRC5 (128346907): baculoviral IAP repeat-containing protein 5 isoform X1 [K08731]
128347003: procathepsin L-like [K01365; EC 3.4.22.15]
GADD45G (128347113): growth arrest and DNA damage-inducible protein GADD45 gamma [K04402]
128347210: procathepsin L-like isoform X1 [K01365; EC 3.4.22.15]
AKT3 (128347312): RAC-gamma serine/threonine-protein kinase isoform X1 [K04456; EC 2.7.11.1]
128347397: procathepsin L-like [K01365; EC 3.4.22.15]
128347964: procathepsin L-like isoform X1 [K01365; EC 3.4.22.15]
128347980: procathepsin L-like [K01365; EC 3.4.22.15]
CAPN11 (128348734): calpain-11 isoform X1 [K01367; EC 3.4.22.52]
128349435: tubulin alpha-8 chain-like [K07374]
MAPK8 (128349526): mitogen-activated protein kinase 8 isoform X1 [K04440; EC 2.7.11.24]
PARP1 (128349908): poly [ADP-ribose] polymerase 1 [K24070; EC 2.4.2.30]
PARP4 (128350078): protein mono-ADP-ribosyltransferase PARP4 isoform X1 [K10798; EC 2.4.2.-]
BIRC2 (128350175): baculoviral IAP repeat-containing protein 2 isoform X1 [K16060]
128350261: calpain-2 catalytic subunit [K03853; EC 3.4.22.53]
CHUK (128350445): inhibitor of nuclear factor kappa-B kinase subunit alpha isoform X1 [K04467; EC 2.7.11.10]
PIK3CB (128350811): phosphatidylinositol 4,5-bisphosphate 3-kinase catalytic subunit beta isoform isoform X1 [K00922; EC 2.7.1.153]
128350831: tubulin alpha-3 chain isoform X1 [K07374]
FADD (128350941): FAS-associated death domain protein [K02373]
FAS (128351224): tumor necrosis factor receptor superfamily member 6 [K04390]
TNFSF10 (128351259): tumor necrosis factor ligand superfamily member 10 [K04721]
ATM (128351429): serine-protein kinase ATM [K04728; EC 2.7.11.1]
PIK3CA (128351621): phosphatidylinositol 4,5-bisphosphate 3-kinase catalytic subunit alpha isoform [K00922; EC 2.7.1.153]
CTSC (128352210): dipeptidyl peptidase 1 [K01275; EC 3.4.14.1]
CASP7 (128352295): caspase-7 isoform X1 [K04397; EC 3.4.22.60]
128352903: cathepsin Z-like [K08568; EC 3.4.18.1]
BCL2L11 (128352953): bcl-2-like protein 11 isoform X1 [K16341]

## Compounds on the reference map, across all species
Hydrogen peroxide; Calcium cation; Sphingosine; Phosphatidylinositol-3,4,5-trisphosphate

## Related pathways
MAPK signaling pathway; Calcium signaling pathway; p53 signaling pathway; Protein processing in endoplasmic reticulum
